Fructose and mannose metabolism in Roseburia faecis ERR2221408
Subsystem of AGORA2 Roseburia faecis ERR2221408, a genome-scale metabolic model of Roseburia faecis ERR2221408, version 2.01. It holds 6 reactions and 6 genes.

1. D-Fructose 1-Phosphate D-Glyceraldehyde-3-Phosphate-Lyase, EC 4.1.2.13
   D-Fructose 1-phosphate ⇌ Dihydroxyacetone phosphate + D-Glyceraldehyde  (cytosol)
   Genes: ERR2221408.contigs.RAST.CDS.703
   Rhea 30854; KEGG R02568; MetaNetX MNXR99460

2. Alpha-galactosidase (EC 3.2.1.22)
   H2O + mannotriose (beta-1,4) ⇌ D-Galactose + Melibiose  (cytosol)
   Genes: ERR2221408.contigs.RAST.CDS.381
   MetaNetX MNXR79744

3. Phosphomannomutase, EC 5.4.2.8
   D-Mannose 1-phosphate ⇌ D-Mannose 6-phosphate  (cytosol)
   Genes: ERR2221408.contigs.RAST.CDS.2382
   Rhea 11143; KEGG R01818; MetaNetX MNXR101729

4. D-Sorbitol Dehydrogenase (D-Fructose Producing), EC 1.1.1.14, 1.1.1.15
   NAD+ + D-glucitol → D-Fructose + H+ + NADH  (cytosol)
   KEGG R00875; MetaNetX MNXR104283

5. Hexokinase (D-Fructose:ATP), EC 2.7.1.1, 2.7.1.4
   ATP + D-Fructose → ADP + D-Fructose 6-phosphate + H+  (cytosol)
   Genes: ERR2221408.contigs.RAST.CDS.3062 or ERR2221408.contigs.RAST.CDS.2793
   KEGG R00867; MetaNetX MNXR100614

6. D-Fructose-6-phosphate D-erythrose-4-phosphate-lyase, EC 4.1.2.22
   D-Fructose 6-phosphate + phosphate → Acetyl phosphate + D-Erythrose 4-phosphate + H2O  (cytosol)
   Genes: ERR2221408.contigs.RAST.CDS.2571
   MetaNetX MNXR84793

Genes: ERR2221408.contigs.RAST.CDS.2571, ERR2221408.contigs.RAST.CDS.703, ERR2221408.contigs.RAST.CDS.3062, ERR2221408.contigs.RAST.CDS.2793, ERR2221408.contigs.RAST.CDS.381, ERR2221408.contigs.RAST.CDS.2382